A KEGG organism pathway
Organism: Streptomyces rubrolavendulae (Prokaryotes > Bacteria > Actinomycetota > Streptomyces)
Genes are placed on KEGG's reference pathway by orthology. The organism may not use every step.

Reactions
2-Oxo-3-hydroxy-4-phosphobutanoate <=> O-Phospho-4-hydroxy-L-threonine. O-Phospho-4-hydroxy-L-threonine + 2-Oxoglutarate <=> 2-Oxo-3-hydroxy-4-phosphobutanoate + L-Glutamate (R05085, EC 2.6.1.52). Catalysed by phosphoserine aminotransferase: serC (A4G23_02358).
Pyridoxine phosphate => Pyridoxal phosphate. Pyridoxine phosphate + Oxygen <=> Hydrogen peroxide + Pyridoxal phosphate (R00278, EC 1.4.3.5). Catalysed by pyridoxamine 5'-phosphate oxidase: pdxH_1 (A4G23_02321), pdxH_2 (A4G23_02342).
D-Ribose 5-phosphate + D-Glyceraldehyde 3-phosphate + L-Glutamine => Pyridoxal phosphate. D-Ribose 5-phosphate + D-Glyceraldehyde 3-phosphate + L-Glutamine <=> Pyridoxal phosphate + L-Glutamate + 3 H2O + Orthophosphate (R10089, EC 4.3.3.6). Catalysed by pyridoxal 5'-phosphate synthase pdxS subunit: pdxS (A4G23_00767); pyridoxal 5'-phosphate synthase pdxT subunit: pdxT (A4G23_00766).
O-Phospho-4-hydroxy-L-threonine => 4-Hydroxy-L-threonine. O-Phospho-4-hydroxy-L-threonine + H2O <=> 4-Hydroxy-L-threonine + Orthophosphate (R05086, EC 4.2.3.1). Catalysed by threonine synthase: thrC_1 (A4G23_02440), thrC_2 (A4G23_03721), thrC_3 (A4G23_03946).
Pyridoxine <=> Pyridoxal. Pyridoxine + Oxygen <=> Pyridoxal + Hydrogen peroxide (R01711, EC 1.4.3.5). Catalysed by pyridoxamine 5'-phosphate oxidase: pdxH_1, pdxH_2.
Pyridoxamine phosphate => Pyridoxal phosphate. Pyridoxamine phosphate + H2O + Oxygen <=> Pyridoxal phosphate + Ammonia + Hydrogen peroxide (R00277, EC 1.4.3.5). Catalysed by pyridoxamine 5'-phosphate oxidase: pdxH_1, pdxH_2.
Pyridoxamine <=> Pyridoxal. Pyridoxamine + H2O + Oxygen <=> Pyridoxal + Ammonia + Hydrogen peroxide (R01710, EC 1.4.3.5). Catalysed by pyridoxamine 5'-phosphate oxidase: pdxH_1, pdxH_2.

Compounds on the reference map, across all species
Pyridoxal phosphate; L-Glutamine; D-Ribose 5-phosphate; D-Glyceraldehyde 3-phosphate; Succinate semialdehyde; Pyridoxal; Glycolaldehyde; D-Erythrose 4-phosphate; Pyridoxine; Pyridoxamine; Pyridoxine phosphate; Pyridoxamine phosphate; 4-Pyridoxate; 4-Pyridoxolactone; 2-(Acetamidomethylene)succinate; 3-Hydroxy-2-methylpyridine-5-carboxylate; 4-Phospho-D-erythronate; 2-(Hydroxymethyl)-4-oxobutanoate; 3-Hydroxy-2-methylpyridine-4,5-dicarboxylate; 2-(Hydroxymethyl)-3-(acetamidomethylene)succinate; 3-Hydroxy-4-hydroxymethyl-2-methylpyridine-5-carboxylate; 2-Methyl-3-hydroxy-5-formylpyridine-4-carboxylate; Isopyridoxal; 5-Pyridoxolactone; 2-Oxo-3-hydroxy-4-phosphobutanoate; O-Phospho-4-hydroxy-L-threonine; 4-Hydroxy-L-threonine; 2-Amino-3-oxo-4-phosphonooxybutyrate; 3-Amino-2-oxopropyl phosphate

Name of this pathway: Vitamin B6 metabolism - Streptomyces rubrolavendulae
KEGG pathway srn00750
Class: Metabolism > Metabolism of cofactors and vitamins

Modules complete in this genome
Pyridoxal phosphate biosynthesis, R5P + glyceraldehyde-3P + glutamine => pyridoxal-P (M00916)

Related pathways
Glycolysis / Gluconeogenesis; Pentose phosphate pathway; Glyoxylate and dicarboxylate metabolism; Butanoate metabolism; Thiamine metabolism
